# Peptidoglycan biosynthesis - Noviherbaspirillum sp. UKPF54
KEGG pathway nok00550
Organism: Noviherbaspirillum sp. UKPF54 (Prokaryotes > Bacteria > Betaproteobacteria > Noviherbaspirillum)
Projected from a reference pathway through KEGG orthologs, so not all of it need apply to this organism.
Class: Metabolism > Glycan biosynthesis and metabolism

## Reactions
* UDP-N-acetyl-alpha-D-glucosamine => UDP-N-acetyl-3-(1-carboxyvinyl)-D-glucosamine. Phosphoenolpyruvate + UDP-N-acetyl-alpha-D-glucosamine <=> UDP-N-acetyl-3-(1-carboxyvinyl)-D-glucosamine + Orthophosphate (R00660, EC 2.5.1.7). Catalysed by UDP-N-acetylglucosamine 1-carboxyvinyltransferase: murA (FAY22_21015).
* UDP-N-acetyl-3-(1-carboxyvinyl)-D-glucosamine => UDP-N-acetylmuramate. UDP-N-acetylmuramate + NAD+ <=> UDP-N-acetyl-3-(1-carboxyvinyl)-D-glucosamine + NADH + H+ (R03191, EC 1.3.1.98). Catalysed by UDP-N-acetylmuramate dehydrogenase: murB (FAY22_11275).
* UDP-N-acetylmuramate => UDP-N-acetylmuramoyl-L-alanine. ATP + UDP-N-acetylmuramate + L-Alanine <=> ADP + Orthophosphate + UDP-N-acetylmuramoyl-L-alanine (R03193, EC 6.3.2.8). Catalysed by UDP-N-acetylmuramate--alanine ligase: FAY22_13855.
* UDP-N-acetylmuramoyl-L-alanine => UDP-N-acetylmuramoyl-L-alanyl-D-glutamate. ATP + UDP-N-acetylmuramoyl-L-alanine + D-Glutamate <=> ADP + Orthophosphate + UDP-N-acetylmuramoyl-L-alanyl-D-glutamate (R02783, EC 6.3.2.9). Catalysed by UDP-N-acetylmuramoylalanine--D-glutamate ligase: FAY22_13870.
* UDP-N-acetylmuramoyl-L-alanyl-gamma-D-glutamyl-L-lysine + D-Alanyl-D-alanine => UDPMurNAc(oyl-L-Ala-D-gamma-Glu-L-Lys-D-Ala-D-Ala). ATP + UDP-N-acetylmuramoyl-L-alanyl-gamma-D-glutamyl-L-lysine + D-Alanyl-D-alanine <=> ADP + Orthophosphate + UDPMurNAc(oyl-L-Ala-D-gamma-Glu-L-Lys-D-Ala-D-Ala) (R04573, EC 6.3.2.10). Catalysed by UDP-N-acetylmuramoyl-tripeptide--D-alanyl-D-alanine ligase: murF (FAY22_13880).
* UDPMurNAc(oyl-L-Ala-D-gamma-Glu-L-Lys-D-Ala-D-Ala) + di-trans,poly-cis-Undecaprenyl phosphate => MurAc(oyl-L-Ala-D-gamma-Glu-L-Lys-D-Ala-D-Ala)-diphospho-undecaprenol. UDPMurNAc(oyl-L-Ala-D-gamma-Glu-L-Lys-D-Ala-D-Ala) + di-trans,poly-cis-Undecaprenyl phosphate <=> UMP + MurAc(oyl-L-Ala-D-gamma-Glu-L-Lys-D-Ala-D-Ala)-diphospho-undecaprenol (R05629, EC 2.7.8.13). Catalysed by phospho-N-acetylmuramoyl-pentapeptide-transferase: FAY22_13875.
* MurAc(oyl-L-Ala-D-gamma-Glu-L-Lys-D-Ala-D-Ala)-diphospho-undecaprenol => Undecaprenyl-diphospho-N-acetylmuramoyl-(N-acetylglucosamine)-L-alanyl-gamma-D-glutamyl-L-lysyl-D-alanyl-D-alanine. MurAc(oyl-L-Ala-D-gamma-Glu-L-Lys-D-Ala-D-Ala)-diphospho-undecaprenol + UDP-N-acetyl-alpha-D-glucosamine <=> Undecaprenyl-diphospho-N-acetylmuramoyl-(N-acetylglucosamine)-L-alanyl-gamma-D-glutamyl-L-lysyl-D-alanyl-D-alanine + UDP (R05662, EC 2.4.1.227). Catalysed by UDP-N-acetylglucosamine--N-acetylmuramyl-(pentapeptide) pyrophosphoryl-undecaprenol N-acetylglucosamine transferase: murG (FAY22_13860).
* UDP-N-acetylmuramoyl-L-alanyl-D-glutamate => UDP-N-acetylmuramoyl-L-alanyl-gamma-D-glutamyl-meso-2,6-diaminopimelate. ATP + UDP-N-acetylmuramoyl-L-alanyl-D-glutamate + meso-2,6-Diaminoheptanedioate <=> ADP + Orthophosphate + UDP-N-acetylmuramoyl-L-alanyl-gamma-D-glutamyl-meso-2,6-diaminopimelate (R02788, EC 6.3.2.13). Catalysed by UDP-N-acetylmuramoyl-L-alanyl-D-glutamate--2,6-diaminopimelate ligase: FAY22_13885.
* UDP-N-acetylmuramoyl-L-alanyl-gamma-D-glutamyl-meso-2,6-diaminopimelate + D-Alanyl-D-alanine => UDP-N-acetylmuramoyl-L-alanyl-D-glutamyl-6-carboxy-L-lysyl-D-alanyl-D-alanine. ATP + UDP-N-acetylmuramoyl-L-alanyl-gamma-D-glutamyl-meso-2,6-diaminopimelate + D-Alanyl-D-alanine <=> ADP + Orthophosphate + UDP-N-acetylmuramoyl-L-alanyl-D-glutamyl-6-carboxy-L-lysyl-D-alanyl-D-alanine (R04617, EC 6.3.2.10). Catalysed by UDP-N-acetylmuramoyl-tripeptide--D-alanyl-D-alanine ligase: murF.
* UDP-N-acetylmuramoyl-L-alanyl-D-glutamyl-6-carboxy-L-lysyl-D-alanyl-D-alanine + di-trans,poly-cis-Undecaprenyl phosphate => Undecaprenyl-diphospho-N-acetylmuramoyl-L-alanyl-D-glutamyl-meso-2,6-diaminopimeloyl-D-alanyl-D-alanine. UDP-N-acetylmuramoyl-L-alanyl-D-glutamyl-6-carboxy-L-lysyl-D-alanyl-D-alanine + di-trans,poly-cis-Undecaprenyl phosphate <=> UMP + Undecaprenyl-diphospho-N-acetylmuramoyl-L-alanyl-D-glutamyl-meso-2,6-diaminopimeloyl-D-alanyl-D-alanine (R05630, EC 2.7.8.13). Catalysed by phospho-N-acetylmuramoyl-pentapeptide-transferase: FAY22_13875.
* Undecaprenyl-diphospho-N-acetylmuramoyl-L-alanyl-D-glutamyl-meso-2,6-diaminopimeloyl-D-alanyl-D-alanine => Undecaprenyl-diphospho-N-acetylmuramoyl-(N-acetylglucosamine)-L-alanyl-D-glutamyl-meso-2,6-diaminopimeloyl-D-alanyl-D-alanine. Undecaprenyl-diphospho-N-acetylmuramoyl-L-alanyl-D-glutamyl-meso-2,6-diaminopimeloyl-D-alanyl-D-alanine + UDP-N-acetyl-alpha-D-glucosamine <=> Undecaprenyl-diphospho-N-acetylmuramoyl-(N-acetylglucosamine)-L-alanyl-D-glutamyl-meso-2,6-diaminopimeloyl-D-alanyl-D-alanine + UDP (R05032, EC 2.4.1.227). Catalysed by UDP-N-acetylglucosamine--N-acetylmuramyl-(pentapeptide) pyrophosphoryl-undecaprenol N-acetylglucosamine transferase: murG.
* UDP-N-acetyl-3-(1-carboxyvinyl)-D-glucosamine => UDP-N-acetylmuramate. UDP-N-acetylmuramate + NADP+ <=> UDP-N-acetyl-3-(1-carboxyvinyl)-D-glucosamine + NADPH + H+ (R03192, EC 1.3.1.98). Catalysed by UDP-N-acetylmuramate dehydrogenase: murB.
* D-Alanine <=> D-Alanyl-D-alanine. ATP + 2 D-Alanine <=> ADP + Orthophosphate + D-Alanyl-D-alanine (R01150, EC 6.3.2.4). Catalysed by D-alanine-D-alanine ligase: FAY22_13850.
* trans,trans-Farnesyl diphosphate => di-trans,poly-cis-Undecaprenyl diphosphate. trans,trans-Farnesyl diphosphate + 8 Isopentenyl diphosphate <=> di-trans,poly-cis-Undecaprenyl diphosphate + 8 Diphosphate (R06447, EC 2.5.1.31). Catalysed by undecaprenyl diphosphate synthase: uppS (FAY22_06310).
* di-trans,poly-cis-Undecaprenyl diphosphate => di-trans,poly-cis-Undecaprenyl phosphate. di-trans,poly-cis-Undecaprenyl diphosphate + H2O <=> di-trans,poly-cis-Undecaprenyl phosphate + Orthophosphate (R05627, EC 3.6.1.27). Catalysed by undecaprenyl-diphosphatase: FAY22_13165.

## Other genes on the map
* mtgA (FAY22_13515): monofunctional biosynthetic peptidoglycan transglycosylase [K03814; EC 2.4.99.28]
* FAY22_20830: penicillin-binding protein 1A [K05366; EC 2.4.99.28, 3.4.16.4]
* FAY22_00940: penicillin-binding protein 1A [K05366; EC 2.4.99.28, 3.4.16.4]
* FAY22_07145: penicillin-binding protein 1A [K05366; EC 2.4.99.28, 3.4.16.4]
* FAY22_18550: penicillin-binding protein [K05366; EC 2.4.99.28, 3.4.16.4]
* FAY22_01775: penicillin-binding protein [K05366; EC 2.4.99.28, 3.4.16.4]
* mrdA (FAY22_15275): penicillin-binding protein 2 [K05515; EC 3.4.16.4]
* FAY22_13890: penicillin-binding protein 2 [K03587; EC 3.4.16.4]
* FAY22_15160: D-alanyl-D-alanine carboxypeptidase [K07258; EC 3.4.16.4]
* dacB (FAY22_12450): D-alanyl-D-alanine carboxypeptidase/D-alanyl-D-alanine-endopeptidase [K07259; EC 3.4.16.4, 3.4.21.-]
